Organism: Lupinus albus
Source: MapMan bin assignment (PLAZA 5.0)

7-keto-8-aminopelargonic acid (KAPA) synthase (1):
Lalb_Chr15g0079621

Bifunctional diaminopelargonic acid (DAPA) aminotransferase and dethiobiotin synthetase (1):
Lalb_Chr07g0180301

Synthase (2):
Lalb_Chr01g0001081, Lalb_Chr03g0024511

Ligase (2):
Lalb_Chr11g0065751, Lalb_Chr23g0270821

MapMan bin: Coenzyme metabolism > biotin biosynthesis
Identifier: 7.6
Parent bin: Coenzyme metabolism
Child terms with annotated genes: Coenzyme metabolism > biotin biosynthesis > 7-keto-8-aminopelargonic acid (KAPA) synthase (1); Coenzyme metabolism > biotin biosynthesis > bifunctional diaminopelargonic acid (DAPA) aminotransferase and dethiobiotin synthetase (1); Coenzyme metabolism > biotin biosynthesis > biotin synthase (2); Coenzyme metabolism > biotin biosynthesis > biotin:protein ligase (2)
